Tetrahydrofolate biosynthesis in Temnothorax longispinosus

Class: Cofactor biosynthesis. Proteins placed by automatic annotation (unreviewed entries).

Sub-pathway: 5,6,7,8-tetrahydrofolate from 7,8-dihydrofolate
Step 1 of 1: dihydrofolate reductase (EC 1.5.1.3). Genes: DBV15_09892 (A0A4S2K9Y1)
  (6S)-5,6,7,8-tetrahydrofolate + NADP(+) = 7,8-dihydrofolate + NADPH + H(+) [RHEA:15009]
